EMBL GEMs Rickettsia akari str Hartford: Reactions with no subsystem
Organism: Rickettsia akari str Hartford
9 reactions and 5 genes.

reaction | equation | compartment | EC | gene rule | PMID
CPPPGOAN2_1: Oxygen Independent coproporphyrinogen-III oxidase | 2 S-Adenosyl-L-methionine + Coproporphyrinogen III + 2 NADPH + 2 Ferredoxin (oxidized form 4:2) -> 2 CO2 + 2 5'-Deoxyadenosine + 2 H+ + 2 L-Methionine + 2 NADP+ + Protoporphyrinogen IX + 2 Ferredoxin (reduced form 4:2) | cytosol | - | WP_041816745.1 | -
POR_2: Pyruvate synthase | CoA + Pyruvate + Ferredoxin (oxidized form 4:2) <-> Acetyl-CoA + CO2 + H+ + Ferredoxin (reduced form 4:2) | cytosol | - | - | -
Growth: Biomass reaction | 0.000215957 10-Formyltetrahydrofolate + 0.497466 L-Alanine + 0.000215957 S-Adenosyl-L-methionine + 0.286451 L-Arginine + 0.233442 L-Asparagine + 0.233442 L-Aspartate + 52.4155 ATP + 0.00504062 Calcium + 0.00504062 Chloride + 0.000557809 CoA + 9.68419e-05 Co2+ + 0.129292 CTP + 0.000686609 Cu2+ + 0.0886878 L-Cysteine + 0.0253397 DATP + 0.0261638 DCTP + 0.0261638 DGTP + 0.0253397 DTTP + 0.000215957 FAD + 0.00650293 Fe2+ + 0.00756142 Fe3+ + 0.254849 L-Glutamine + 0.254849 L-Glutamate + 0.59329 Glycine + 0.208303 GTP + 47.0666 H2O + 0.0917461 L-Histidine + 0.281354 L-Isoleucine + 0.189029 Potassium + 0.436303 L-Leucine + 0.332324 L-Lysine + 0.148832 L-Methionine + 0.00840103 Magnesium + 0.000215957 5,10-Methylenetetrahydrofolate + 0.000669178 Mn2+ + 9.68419e-05 Menaquinol 8 + 0.00177318 NAD+ + 0.000432883 NADP+ + 0.179414 L-Phenylalanine + 0.214074 L-Proline + 0.000215957 Pyridoxal 5'-phosphate + 0.000215957 Riboflavin + 0.208977 L-Serine + 0.004201 Sulfate + 0.000215957 5,6,7,8-Tetrahydrofolate + 0.000215957 Thiamine diphosphate + 0.245675 L-Threonine + 0.0550478 L-Tryptophan + 0.133541 L-Tyrosine + 0.0968419 Undecaprenyl-diphospho-N-acetylmuramoyl-(N-acetylglucosamine)-L-ala-D-glu-meso-2,6-diaminopimeloyl-D-ala-D-ala + 0.139553 UTP + 0.409798 L-Valine + 0.000330231 Zinc -> 52.2462 ADP + 52.2462 H+ + 52.242 Phosphate + 0.749462 Diphosphate | cytosol | - | - | -
GRXR: Glutaredoxin reductase | Glutaredoxin (oxidized) + 2 Reduced glutathione -> Glutaredoxin (reduced) + Oxidized glutathione | cytosol | 1.8.4.2 | WP_012149251.1 or WP_012150012.1 | -
HACD1_2: 3 hydroxyacyl CoA dehydrogenase  acetoacetyl CoA | Acetoacetyl-CoA + H+ + NADH <-> NAD+ + S 3 Hydroxybutyryl CoA | cytosol | - | WP_012149767.1 | -
ECOAH1_2: 3 hydroxyacyl CoA dehydratase  3 hydroxybutanoyl CoA | S 3 Hydroxybutyryl CoA <-> Crotonoyl-CoA + H2O | cytosol | - | - | -
KAT7: 3-ketoacyl-CoA thiolase | 3-Oxohexadecanoyl-CoA + CoA -> Acetyl-CoA + Tetradecanoyl-CoA (n-C14:0CoA) | cytosol | 2.3.1.9 | - | -
KDOCT | CTP + 3-Deoxy-D-manno-2-octulosonate -> CMP-3-deoxy-D-manno-octulosonate + Diphosphate | cytosol | 2.7.7.38 | WP_012149494.1 | -
NCTPPRT: Nicotinate phosphoribosyltransferase | Nicotinate D-ribonucleotide + Diphosphate <-> H+ + Nicotinate + 5-Phospho-alpha-D-ribose 1-diphosphate | cytosol | - | - | -